Cell cycle > regulation > cyclins > CYL1-type cyclin
Galdieria sulphuraria, MapMan bin assignment (Mercator4 X4, Ensembl Plants 39)

Identifier: 13.1.1.11
Parent bin: Cell cycle > regulation > cyclins

Genes assigned to this bin (1):
- Gasu_19540 (uncharacterized protein)
